MapMan bin: RNA biosynthesis > transcriptional regulation > transcription factor (C2H2-ZF)
Species: Tripterygium wilfordii
Database: MapMan bin assignment (PLAZA 5.0)
Identifier: 15.5.15
Parent bin: RNA biosynthesis > transcriptional regulation

Genes assigned to this bin (157):
TWI75G0561, TWI34G1109, TWI15G0313, TWI12G1078, TWI15G1036, TWI63G0915, TWI60G0499, TWI39G1178, TWI18G1044, TWI36G0426, TWI12G0571, TWI60G1042, TWI56G1150, TWI75G1376, TWI59G0671, TWI75G1804, TWI09G1331, TWI56G0790, TWI60G0089, TWI23G0643, TWI77G0085, TWI79G1213, TWI53G0465, TWI79G1702, TWI14G0407,
TWI15G0038, TWI34G0720, TWI79G0022, TWI56G0847, TWI39G0205, TWI53G1351, TWI79G0946, TWI79G0088, TWI74G0323, TWI09G0722, TWI75G1250, TWI74G1193, TWI56G0433, TWI32G1280, TWI81G0608, TWI15G0040, TWI38G0631, TWI12G0493, TWI75G0649, TWI38G0760, TWI75G0149, TWI34G0639, TWI09G1309, TWI31G1277, TWI38G1901,
TWI14G0545, TWI81G0348, TWI56G0532, TWI23G0117, TWI79G1174, TWI53G1488, TWI73G0122, TWI77G0366, TWI34G1388, TWI73G0589, TWI32G0924, TWI60G0642, TWI31G0488, TWI79G1613, TWI53G1327, TWI73G0397, TWI74G1120, TWI63G0227, TWI15G0381, TWI31G0140, TWI14G1211, TWI77G0305, TWI31G1001, TWI77G0459, TWI53G0256,
TWI53G1172, TWI53G1916, TWI36G0708, TWI63G0742, TWI56G1251, TWI59G0269, TWI75G0118, TWI23G0083, TWI14G0197, TWI63G0744, TWI60G0835, TWI53G1597, TWI14G0494, TWI53G1503, TWI59G0547, TWI18G1000, TWI59G1025, TWI74G0208, TWI23G0922, TWI12G0123, TWI09G0910, TWI79G0060, TWI31G0428, TWI18G0356, TWI79G0861,
TWI73G0161, TWI32G0161, TWI14G0117, TWI74G1378, TWI81G0240, TWI53G2141, TWI75G1586, TWI14G1092, TWI56G0971, TWI31G0028, TWI75G1817, TWI31G0261, TWI77G1001, TWI59G0153, TWI81G0866, TWI14G0680, TWI53G0612, TWI79G0479, TWI12G0921, TWI63G0296, TWI38G0107, TWI23G0185, TWI14G1445, TWI36G0995, TWI74G1256,
TWI79G0030, TWI75G1434, TWI79G0493, TWI12G0308, TWI18G0415, TWI74G1274, TWI12G1026, TWI75G1152, TWI39G1025, TWI12G0655, TWI75G0825, TWI18G0965, TWI74G1292, TWI63G0629, TWI31G0433, TWI74G0126, TWI74G1081, TWI79G0920, TWI59G0210, TWI15G0653, TWI63G0109, TWI81G0301, TWI81G0627, TWI60G1114, TWI59G0817,
TWI34G1379, TWI34G0283, TWI12G0696, TWI73G1059, TWI31G1330, TWI73G0097, TWI74G0488
